SUMOylation of nuclear envelope proteins

Organism: Rattus norvegicus
Source: Reactome R-RNO-9793242

Inferred computationally, by protein orthology, from the curated human pathway; names of forms and residue numbers follow that pathway's proteins.

Part of: SUMO E3 ligases SUMOylate target proteins

Evidence (PubMed): 9019411, 18691969, 9497385, 18606848

Steps:

(1) Conjugation of SUMO1 to RANGAP1
Reaction: 2 SUMO1:C93-UBE2I [nucleoplasm] + RANGAP1 homodimer [nuclear envelope] => SUMO1:RANGAP1 homodimer [nuclear envelope] + 2 UBE2I [nucleoplasm]
Catalyst: SUMO1:C93-UBE2I [nucleoplasm], SUMO transferase activity (active unit: UBE2I)
Where:
  SUMO1:C93-UBE2I = complex of SUMO1-C93-UBE2I, UBE2I-G97-SUMO1
  SUMO1-C93-UBE2I: with S-(glycyl)-L-cysteine (Cys-Gly) at 93
  UBE2I-G97-SUMO1: with S-(glycyl)-L-cysteine (Cys-Gly) at 97
  RANGAP1 homodimer = complex of 2 RANGAP1
  SUMO1:RANGAP1 homodimer = complex of 2 monoSUMO1-K524-RANGAP1
  monoSUMO1-K524-RANGAP1: with sumoylated lysine at 524
Evidence (PubMed): 9019411, 18691969, 9497385
Follows, from another pathway: Transfer of SUMO1 from E1 to UBE2I (UBC9) (in SUMO is transferred from E1 to E2 (UBE2I, UBC9))
Leads on, in another pathway, to: RAN stimulates fusion of nuclear envelope (NE) membranes (in Postmitotic nuclear pore complex (NPC) reformation)

Genes (3): Rangap1, Sumo1, Ube2i